Chlorocyclohexane and chlorobenzene degradation in Leminorella richardii
Subsystem of 158841.3 (emmamglass/ProbioticsAndWomensHealth), a genome-scale metabolic model of Leminorella richardii. It holds 10 reactions and 5 genes.
The model file names no subsystems; reactions are grouped by the subsystem or pathway that their identifiers have in BiGG, VMH, KEGG or MetaCyc, so a group may be only a fragment of its pathway.
Gene identifiers with a prefix, such as dia:Dtpsy_1592, appear to be sequence matches in KEGG and can belong to other species.

reaction | equation | compartment | EC | gene rule | PMID
1,3,4,6-Tetrachloro-1,4-cyclohexadiene chlorohydrolase | 1,3,4,6-Tetrachloro-1,4-cyclohexadiene + H2O <-> H+ + Cl- + 2,4,5-Trichloro-2,5-cyclohexadiene-1-ol | cytosol | 3.8.1.5 | dia:Dtpsy_1592 | -
LINB2-RXN | 2,4,5-Trichloro-2,5-cyclohexadiene-1-ol + H2O <-> 2,5-Dichloro-2,5-cyclohexadiene-1,4-diol + H+ + Cl- | cytosol | 3.8.1.5 | dia:Dtpsy_1592 | -
beta-hexachlorocyclohexane halidohydrolase | beta-BHC + H2O <-> beta-2,3,4,5,6-Pentachlorocyclohexanol + H+ + Cl- | cytosol | 3.8.1.5 | dia:Dtpsy_1592 | -
beta-2,3,4,5,6-Pentachlorocyclohexanol halidohydrolase | H2O + beta-2,3,4,5,6-Pentachlorocyclohexanol <-> beta-2,3,5,6-Tetrachloro-1,4-cyclohexanediol + H+ + Cl- | cytosol | 3.8.1.5 | dia:Dtpsy_1592 | -
Chloroacetic acid halidohydrolase | Chloroacetic acid + H2O <-> H+ + Cl- + Glycolate | cytosol | 3.8.1.2, 3.8.1.3 | lri:NCTC12151_03420 or lri:NCTC12151_01814 | -
4-carboxymethylenebut-2-en-4-olide lactonohydrolase | trans-4-Carboxymethylenebut-2-en-4-olide + H2O <-> Maleylacetate + H+ | cytosol | 3.1.1.45 | llu:AKJ09_01258 or dpg:DESPIGER_0862 | -
4-Carboxymethylenebut-2-en-4-olide lactonohydrolase | 4-Carboxymethylenebut-2-en-4-olide + H2O <-> H+ + Maleylacetate | cytosol | 3.1.1.45 | llu:AKJ09_01258 or dpg:DESPIGER_0862 | -
4-carboxymethylenebut-2-en-4-olide lactonohydrolase | 2,5-Dichloro-carboxymethylenebut-2-en-4-olide + H2O -> 2,5-Dichloro-4-oxohex-2-enedioate + H+ | cytosol | 3.1.1.45 | llu:AKJ09_01258 or dpg:DESPIGER_0862 | -
2,3,5-trichlorodienelactone lactonohydrolase | 2,3,5-Trichlorodienelactone + H2O -> 2,3,5-Trichloromaleylacetate + H+ | cytosol | 3.1.1.45 | llu:AKJ09_01258 or dpg:DESPIGER_0862 | -
Protoanemonin lactonohydrolase | Protoanemonin + H2O <-> cis-Acetylacrylate + H+ | cytosol | 3.1.1.45 | llu:AKJ09_01258 or dpg:DESPIGER_0862 | -

Genes: dia:Dtpsy_1592, lri:NCTC12151_03420, lri:NCTC12151_01814, llu:AKJ09_01258, dpg:DESPIGER_0862